Organism: Oryza sativa Japonica Group
Source: MapMan bin assignment (MapMan store resource 541)

Genes assigned to this bin (1):
- LOC112938275 (uncharacterized LOC112938275)

MapMan bin: Cellular respiration > oxidative phosphorylation > cytochrome c oxidase complex > accessory assembly components > component COX14
Identifier: 2.4.5.3.2
Parent bin: Cellular respiration > oxidative phosphorylation > cytochrome c oxidase complex > accessory assembly components
